MapMan bin: Protein homeostasis > ubiquitin-proteasome system > ubiquitin-fold protein conjugation > Cullin-based ubiquitylation complexes > CUL3-BTB E3 ubiquitin ligase complexes > scaffold component CUL3
Species: Sequoiadendron giganteum
Database: MapMan bin assignment (PLAZA 5.0)
Identifier: 19.2.2.8.2.1
Parent bin: Protein homeostasis > ubiquitin-proteasome system > ubiquitin-fold protein conjugation > Cullin-based ubiquitylation complexes > CUL3-BTB E3 ubiquitin ligase complexes

Genes assigned to this bin (2):
- SEGI_37691
- SEGI_32419
